Gut microbiome atlas model msp_0764: D-Glutamine and D-glutamate metabolism
Organism: unclassified Alistipes (metagenomic species pangenome msp_0764)
3 reactions.
The model file names no subsystems; reactions are grouped by the subsystem or pathway that their identifiers have in BiGG, VMH, KEGG or MetaCyc, so a group may be only a fragment of its pathway.

reaction | equation | compartment | EC | gene rule | PMID
rxn00193: L-Glutamate racemase | L-Glutamate <=> D-Glutamate | cytosol | 5.1.1.3 | - | -
rxn02008: UDP-N-acetylmuramoyl-L-alanine:D-glutamate ligase(ADP-forming) | ATP + D-Glutamate + UDP-N-acetylmuramoyl-L-alanine => ADP + Phosphate + H+ + UDP-N-acetylmuramoyl-L-alanyl-D-glutamate | cytosol | 6.3.2.9 | - | -
rxn02286: UDP-N-acetylmuramate:L-alanine ligase (ADP-forming) | ATP + L-Alanine + UDP-MurNAc => ADP + Phosphate + H+ + UDP-N-acetylmuramoyl-L-alanine | cytosol | 6.3.2.8 | - | -